676706854 targets
Sisymbrium irio, PlantRegMap

Method: promoter scan with the factor's binding motif, no further support

Genes with the motif in their promoter (670):
676719856, 676728932, 676769236, 676697908, 676794910, 676725984, 676776254, 676756494, 676778468, 676703948, 676701492, 676756126, 676781228, 676792538, 676760138, 676782774, 676704872, 676704874, 676772768, 676741270, 676722734, 676732820, 676721650, 676765716, 676778534,
676702302, 676722356, 676701806, 676762422, 676734490, 676742154, 676707534, 676751962, 676772968, 676716126, 676772724, 676701402, 676746630, 676785770, 676791996, 676748382, 676755094, 676742576, 676701174, 676699872, 676770934, 676738396, 676712996, 676736822, 676713224,
676776590, 676771520, 676712454, 676713030, 676724200, 676713498, 676747308, 676726942, 676770994, 676730882, 676753690, 676791204, 676714000, 676756444, 676756642, 676706500, 676775678, 676720248, 676706846, 676699082, 676703288, 676725988, 676776724, 676701528, 676703044,
676700720, 676721462, 676696264, 676723184, 676718554, 676729230, 676713010, 676740236, 676793804, 676769206, 676727774, 676755146, 676731208, 676697702, 676704546, 676767466, 676710770, 676723458, 676706006, 676729546, 676763096, 676747310, 676768436, 676709098, 676718196,
676722916, 676784158, 676753576, 676744168, 676717104, 676767838, 676722754, 676698718, 676792784, 676788120, 676760346, 676774010, 676734192, 676790976, 676702944, 676763238, 676768582, 676766818, 676745224, 676695906, 676793884, 676743516, 676770816, 676752802, 676707232,
676746090, 676697874, 676765670, 676777726, 676783808, 676776292, 676702136, 676749560, 676782002, 676719948, 676696904, 676784252, 676761854, 676696198, 676755878, 676752622, 676697074, 676777622, 676761902, 676747330, 676718782, 676736540, 676790186, 676785570, 676770656,
676768304, 676742624, 676774870, 676768576, 676717320, 676697722, 676698736, 676788192, 676719164, 676700224, 676705960, 676787722, 676709308, 676739664, 676743224, 676787440, 676773252, 676788342, 676785808, 676710372, 676709202, 676705544, 676742574, 676710336, 676726940,
676783228, 676733014, 676728792, 676790274, 676792632, 676700938, 676725632, 676726092, 676773318, 676747228, 676761274, 676723118, 676791298, 676712082, 676709316, 676777332, 676776440, 676767628, 676710302, 676779988, 676784844, 676772158, 676776514, 676716772, 676713496,
676733444, 676705330, 676793722, 676711848, 676733528, 676735346, 676790924, 676731552, 676728498, 676784180, 676751088, 676746958, 676729258, 676698254, 676733222, 676780786, 676757220, 676781226, 676753944, 676788820, 676709116, 676773976, 676764914, 676711816, 676767046,
676788484, 676737208, 676793226, 676696434, 676748278, 676734816, 676703588, 676758256, 676744460, 676791366, 676785110, 676715342, 676742988, 676749984, 676699886, 676713582, 676732074, 676748632, 676745974, 676774748, 676704968, 676716294, 676723240, 676763514, 676697726,
676779622, 676757158, 676759542, 676753184, 676785836, 676733324, 676740832, 676792310, 676768246, 676766190, 676773878, 676745302, 676792790, 676776586, 676765854, 676767440, 676775644, 676785058, 676704406, 676720952, 676704050, 676730458, 676706434, 676735044, 676720372,
676753544, 676704378, 676784756, 676752252, 676763240, 676741810, 676711184, 676701176, 676735420, 676702022, 676711538, 676709966, 676731842, 676709100, 676752862, 676711828, 676752970, 676791744, 676745330, 676765970, 676702982, 676788248, 676768130, 676702838, 676768584,
676732572, 676747148, 676756676, 676726420, 676726048, 676781190, 676791542, 676710278, 676734422, 676757694, 676743420, 676715440, 676788880, 676697960, 676750260, 676730166, 676778380, 676717634, 676763052, 676777884, 676783982, 676767424, 676725720, 676736832, 676726008,
676748418, 676763388, 676747566, 676719922, 676793240, 676706826, 676773174, 676771944, 676707370, 676738624, 676701212, 676790316, 676728732, 676704544, 676778732, 676715626, 676702656, 676777232, 676778826, 676787436, 676702878, 676785354, 676773384, 676771682, 676761886,
676695904, 676790598, 676764816, 676703606, 676738668, 676784282, 676695808, 676792424, 676776658, 676732588, 676745072, 676786332, 676696540, 676706052, 676738632, 676757060, 676768716, 676757554, 676752596, 676752994, 676756016, 676703680, 676722718, 676780234, 676699180,
676771904, 676724064, 676792818, 676707186, 676766958, 676710754, 676723206, 676723026, 676758884, 676752878, 676758114, 676720118, 676756626, 676742786, 676700500, 676768680, 676765462, 676757316, 676780110, 676732126, 676725438, 676702612, 676724618, 676748766, 676704440,
676721970, 676737344, 676702088, 676769498, 676715988, 676743020, 676704168, 676721500, 676767104, 676756640, 676740228, 676772948, 676790532, 676757810, 676786054, 676753794, 676781208, 676700140, 676737700, 676772722, 676778842, 676699128, 676749686, 676775692, 676726250,
676755144, 676775808, 676777030, 676710380, 676737316, 676743418, 676701096, 676757820, 676698032, 676786294, 676709142, 676771348, 676709974, 676755318, 676701670, 676741766, 676747080, 676710764, 676747870, 676714484, 676701294, 676708282, 676786534, 676760154, 676704670,
676766512, 676748572, 676763882, 676768686, 676774928, 676785662, 676771886, 676705428, 676769204, 676767576, 676750348, 676784876, 676788648, 676695278, 676785512, 676779544, 676737228, 676763038, 676704274, 676749664, 676710374, 676701854, 676704518, 676719700, 676740552,
676714952, 676727816, 676772122, 676792332, 676770522, 676784898, 676756288, 676763740, 676707696, 676717270, 676772458, 676733726, 676772106, 676704166, 676699422, 676764280, 676723272, 676767272, 676709168, 676731548, 676714330, 676761832, 676763494, 676713640, 676696734,
676721986, 676713670, 676721888, 676769108, 676773678, 676783166, 676764350, 676696700, 676764830, 676695308, 676794750, 676740306, 676734452, 676776364, 676771744, 676766984, 676737198, 676770206, 676726860, 676785172, 676781058, 676736248, 676782410, 676739368, 676791746,
676754258, 676791464, 676773268, 676782756, 676778028, 676753054, 676783020, 676757442, 676759338, 676707036, 676764030, 676701500, 676767798, 676700980, 676791598, 676708284, 676745508, 676748058, 676732144, 676787998, 676747260, 676759420, 676749354, 676777924, 676715624,
676771768, 676733954, 676731856, 676697120, 676750224, 676784178, 676767700, 676794684, 676728538, 676707716, 676771068, 676785896, 676778966, 676696816, 676697926, 676735758, 676790514, 676726678, 676701776, 676753104, 676748642, 676792158, 676765986, 676767378, 676780292,
676780810, 676778012, 676709800, 676754730, 676772108, 676791352, 676764430, 676770130, 676793264, 676741708, 676730712, 676774080, 676764086, 676724202, 676732872, 676717824, 676771686, 676770470, 676736912, 676786192, 676783580, 676705856, 676786370, 676719552, 676695440,
676791240, 676754338, 676753182, 676721338, 676772584, 676778418, 676758434, 676776802, 676707158, 676784952, 676719628, 676725688, 676713750, 676704606, 676769740, 676736506, 676776494, 676708332, 676763524, 676728658, 676711866, 676748640, 676702270, 676706868, 676758482,
676765958, 676697786, 676730594, 676742030, 676740436, 676761656, 676776264, 676726354, 676707552, 676783532, 676742706, 676761726, 676744834, 676701882, 676709594, 676782222, 676778556, 676760126, 676700742, 676715948, 676793344, 676739136, 676707390, 676698930, 676782604,
676781016, 676697512, 676695592, 676699274, 676704170, 676754202, 676701608, 676786726, 676707968, 676762870, 676776176, 676703770, 676786496, 676777068, 676719324, 676743690, 676695324, 676762528, 676734450, 676720386
